Ubiquinone biosynthesis in Thalassotalea litorea

Class: Cofactor biosynthesis. Proteins placed by automatic annotation (unreviewed entries).

Member: chorismate lyase (EC 4.1.3.40). Genes: ubiC (FE810_11325, A0A5R9IHG1)
  chorismate = 4-hydroxybenzoate + pyruvate [RHEA:16505]
Member: 4-hydroxybenzoate polyprenyltransferase (EC 2.5.1.39). Genes: ubiA (FE810_11315, A0A5R9IN43)
  all-trans-octaprenyl diphosphate + 4-hydroxybenzoate = 4-hydroxy-3-(all-trans-octaprenyl)benzoate + diphosphate [RHEA:27782]
Member: 2-methoxy-6-polyprenyl-1,4-benzoquinol methylase (EC 2.1.1.201); demethylmenaquinone methyltransferase (EC 2.1.1.163). Genes: ubiE (FE810_08170, A0A5R9II93)
  a 2-methoxy-6-(all-trans-polyprenyl)benzene-1,4-diol + S-adenosyl-L-methionine = a 5-methoxy-2-methyl-3-(all-trans-polyprenyl)benzene-1,4-diol + S-adenosyl-L-homocysteine + H(+) [RHEA:28286]
  a 2-demethylmenaquinol + S-adenosyl-L-methionine = a menaquinol + S-adenosyl-L-homocysteine + H(+) [RHEA:42640]
Member: 4-hydroxy-3-polyprenylbenzoate decarboxylase (EC 4.1.1.98). Genes: ubiD (FE810_11035, A0A5R9IKL2)
  a 4-hydroxy-3-(all-trans-polyprenyl)benzoate + H(+) = a 2-(all-trans-polyprenyl)phenol + CO2 [RHEA:41680]
Member: 3-demethylubiquinol 3-O-methyltransferase (EC 2.1.1.64); 2-polyprenyl-6-hydroxyphenol methylase (EC 2.1.1.222). Genes: ubiG (FE810_00365, A0A5R9IY53)
  a 3-demethylubiquinol + S-adenosyl-L-methionine = a ubiquinol + S-adenosyl-L-homocysteine + H(+) [RHEA:44380]
  a 3-(all-trans-polyprenyl)benzene-1,2-diol + S-adenosyl-L-methionine = a 2-methoxy-6-(all-trans-polyprenyl)phenol + S-adenosyl-L-homocysteine + H(+) [RHEA:31411]
Other members. Genes: FE810_09455 (A0A5R9IKM8), ubiJ (FE810_08165, A0A5R9IKZ4), ubiK (FE810_10785, A0A5R9IMT7), ubiH (FE810_04765, A0A5R9INH2), FE810_04770 (A0A5R9IQR7), ubiB (FE810_08160, A0A5R9ITJ6)
